Organism: Homo sapiens

Components:
- LDOC1 (Protein LDOC1, UniProt O95751)
- RTL8B (Retrotransposon Gag-like protein 8B, UniProt Q17RB0)
- PEG10 (Retrotransposon-derived protein PEG10, UniProt Q86TG7)
- RTL8A (Retrotransposon Gag-like protein 8A, UniProt Q9BWD3)
- NPL (N-acetylneuraminate lyase, UniProt Q9BXD5)

hu.MAP: huMAP3_13404.1
Evidence: machine learning method evidence used in automatic assertion (ECO:0008004)

Complex: Predicted complex LDOC1-NPL-PEG10-RTL8A and others
Complex Portal accession: CPX-13135